# Sphingolipid metabolism - Microlunatus phosphovorus
KEGG pathway mph00600
Organism: Microlunatus phosphovorus (Prokaryotes > Bacteria > Actinomycetota > Microlunatus)
Derived from the reference map by orthology, which does not show that the pathway is active here.
Class: Metabolism > Lipid metabolism

Reactions:
  Digalactosylceramide => Galactosylceramide. Digalactosylceramide + H2O <=> Galactosylceramide + D-Galactose (R04019, EC 3.2.1.22). Catalysed by alpha-galactosidase: MLP_15110, MLP_15200, MLP_27720, aga (MLP_33590), MLP_45180.
  Sulfatide => Galactosylceramide. Sulfatide + H2O <=> Galactosylceramide + Sulfate (R04856, EC 3.1.6.1). Catalysed by arylsulfatase: MLP_36410.
  Lactosylceramide => Glucosylceramide. Lactosylceramide + H2O <=> Glucosylceramide + D-Galactose (R03355, EC 3.2.1.23). Catalysed by beta-galactosidase: lacZ (MLP_48110).
  Gangliotriaosylceramide-II3 sulfate => Lactosylceramide sulfate. Gangliotriaosylceramide-II3 sulfate + H2O <=> Lactosylceramide sulfate + N-Acetyl-D-galactosamine (R12963, EC 3.2.1.52). Catalysed by hexosaminidase: MLP_08270.
  Globoside => alpha-D-Galactosyl-(1->4)-beta-D-galactosyl-(1->4)-beta-D-glucosyl-(1<->1)-ceramide. alpha-D-Galactosyl-(1->4)-beta-D-galactosyl-(1->4)-beta-D-glucosyl-(1<->1)-ceramide + N-Acetyl-D-galactosamine <=> Globoside + H2O (R04184, EC 3.2.1.52). Catalysed by hexosaminidase: MLP_08270.
  alpha-D-Galactosyl-(1->4)-beta-D-galactosyl-(1->4)-beta-D-glucosyl-(1<->1)-ceramide => Lactosylceramide. alpha-D-Galactosyl-(1->4)-beta-D-galactosyl-(1->4)-beta-D-glucosyl-(1<->1)-ceramide + H2O <=> D-Galactose + Lactosylceramide (R03618, EC 3.2.1.22). Catalysed by alpha-galactosidase: MLP_15110, MLP_15200, MLP_27720, aga, MLP_45180.
  N-Acetyl-D-galactosaminyl-(N-acetylneuraminyl)-D-galactosyl-D-glucosylceramide => GM3. N-Acetyl-D-galactosaminyl-(N-acetylneuraminyl)-D-galactosyl-D-glucosylceramide + H2O <=> GM3 + N-Acetyl-D-galactosamine (R04586, EC 3.2.1.52). Catalysed by hexosaminidase: MLP_08270.
  GA2 => Lactosylceramide. GA2 + H2O <=> Lactosylceramide + N-Acetyl-D-galactosamine (R03492, EC 3.2.1.52). Catalysed by hexosaminidase: MLP_08270.
